Organism: Anopheles dirus. Proteins placed by automatic annotation (unreviewed entries).

Sub-pathway: S-adenosylmethioninamine from S-adenosyl-L-methionine
Step 1 of 1: adenosylmethionine decarboxylase (EC 4.1.1.50). Genes: ADIR004840 (A0A182NB14)
  S-adenosyl-L-methionine + H(+) = S-adenosyl 3-(methylsulfanyl)propylamine + CO2 [RHEA:15981]

Pathway: S-adenosylmethioninamine biosynthesis (amine and polyamine biosynthesis) in Anopheles dirus.
